Organism: Neorhizobium alkalisoli. Proteins placed by automatic annotation (unreviewed entries).

Member: apolipoprotein N-acyltransferase (EC 2.3.1.269). Genes: lnt (FHW37_104379, A0A561QRT8)
  N-terminal S-1,2-diacyl-sn-glyceryl-L-cysteinyl-[lipoprotein] + a glycerophospholipid = N-acyl-S-1,2-diacyl-sn-glyceryl-L-cysteinyl-[lipoprotein] + a 2-acyl-sn-glycero-3-phospholipid + H(+) [RHEA:48228]

Pathway: lipoprotein biosynthesis (N-acyl transfer) (protein modification) in Neorhizobium alkalisoli.
